# Phytohormone action > auxin > perception and signal transduction > transcriptional repressor (IAA/AUX)

Organism: Avicennia marina
Source: MapMan bin assignment (PLAZA 5.0)

Genes assigned to this bin (35):
- MSTRG.17473
- MSTRG.4091
- MSTRG.11047
- MSTRG.4753
- MSTRG.18915
- MSTRG.11613
- MSTRG.9932
- MSTRG.21459
- MSTRG.22636
- MSTRG.11094
- MSTRG.15331
- MSTRG.26010
- MSTRG.21513
- MSTRG.24705
- MSTRG.3506
- MSTRG.18285
- MSTRG.9931
- MSTRG.12541
- MSTRG.11093
- MSTRG.24704
- MSTRG.4177
- MSTRG.9447
- MSTRG.4092
- MSTRG.22657
- MSTRG.17525
- MSTRG.6217
- MSTRG.23629
- MSTRG.9490
- MSTRG.18286
- MSTRG.19707
- MSTRG.9852
- MSTRG.12542
- MSTRG.18354
- MSTRG.26409
- MSTRG.11023

Identifier: 11.2.2.2
Parent bin: Phytohormone action > auxin > perception and signal transduction
